glucosinolate biosynthesis from dihomomethionine

Organism: Zea mays Tzi8
Source: MaizeGDB_E2P2_Tzi8 E2P2 pathway table (computationally predicted pathway/genome database)

Identifier: PWYQT-4471
Synonyms: test
Pathway class: Glucosinolate Biosynthesis
Linked pathways: 6-(methylsulfanyl)-2-oxohexanoate -> aliphatic glucosinolate biosynthesis, side chain elongation cycle
Evidence in the reference record: experimental
References: PMID 19483696, 20303821, 18799661

Summary (from the reference record of this pathway):
Glucosinolates are nitrogen and sulfur containing secondary metabolites found mainly in the order Capparales, which includes crop plants such as oilseed rape, and the model plant Arabidopsis of the Brassicaceae family. Glucosinolates play an important role in plant defense. They also give the typical sharp taste and odor to many members of the Brassicaceae family such as mustard. Glucosinolates are derived from amino acids including methionine, phenylalanine and tyrosine, or tryptophan and are grouped into aliphatic, aromatic, and indolic glucosinolates, respectively. Most of our knowledge on glucosinolate metabolism came from studies in Arabidopsis. Arabidopsis accumulates over 30 different glucosinolates, of which the majority are aliphatic glucosinolates derived from chain elongated methionine (range from homomethionine to hexahomomethionine) (compare aliphatic glucosinolate biosynthesis, side chain elongation cycle). The profile of these glucosinolates varies a lot among Arabidopsis ecotypes, a result of allelic variation of the genes involved in glucosinolate biosynthesis. The conversion of aldoxime to thiohydroximate in glucosinolate biosynthesis involves the incorporation of reduced sulfur. Cysteine was previously suggested to be the sulfur-donor. Recent evidence indicates, however, glutathione is more likely to be the sulfur-donating molecule [PMID 19483696].

Steps:
1. L-dihomomethionine + 2 dioxygen + 2 reduced [NADPH-hemoprotein reductase] => (E)-5-(methylthio)pentanaldoxime + 3 H2O + CO2 + 2 oxidized [NADPH-hemoprotein reductase] (EC 1.14.14; RXNQT-4309)
   no enzyme is linked to this step in the database
2. (E)-5-(methylthio)pentanaldoxime + dioxygen + a reduced [NADPH-hemoprotein reductase] => 1-aci-nitro-5-(methylsulfanyl)pentane + an oxidized [NADPH-hemoprotein reductase] + H2O (RXN-11415)
   no enzyme is linked to this step in the database
3. 1-aci-nitro-5-(methylsulfanyl)pentane + glutathione => (E)-1-(glutathion-S-yl)-N-hydroxy-ω-(methylsulfanyl)pentan-1-imine + H2O (RXN-11423; spontaneous)
4. (E)-1-(glutathion-S-yl)-N-hydroxy-ω-(methylsulfanyl)pentan-1-imine + H2O => (E)-1-(L-cysteinylglycin-S-yl)-N-hydroxy-ω-(methylsulfanyl)pentan-1-imine + L-glutamate (EC 3.4.19.16; RXN-11431)
   enzyme: glucosinolate gamma-glutamyl hydrolase, encoded by Zm00042ab054760, Zm00042ab102130, Zm00042ab215570, Zm00042ab226650, Zm00042ab243880
5. (E)-1-(L-cysteinylglycin-S-yl)-N-hydroxy-ω-(methylsulfanyl)pentan-1-imine + H2O => 5-(methylthio)pentyl-thiohydroximate + L-seryl-glycine (EC 4.4.1; RXN-11439)
   no enzyme is linked to this step in the database
6. UDP-α-D-glucose + 5-(methylthio)pentyl-thiohydroximate => H+ + 4-(methylthio)butyldesulfoglucosinolate + UDP (EC 2.4.1.195; RXNQT-4324)
   no enzyme is linked to this step in the database
7. 4-(methylthio)butyldesulfoglucosinolate + 3'-phosphoadenylyl-sulfate => adenosine 3',5'-bisphosphate + H+ + 4-(methylthio)butyl-glucosinolate (EC 2.8.2; RXNQT-4329)
   enzyme: enzyme, encoded by Zm00042ab054490
8. 4-(methylthio)butyl-glucosinolate + dioxygen + NADPH + H+ => glucoraphanin + H2O + NADP+ (EC 1.14.13.237; RXNQT-4334)
   enzyme: aliphatic glucosinolate S-oxygenase, encoded by Zm00042ab000370, Zm00042ab023310, Zm00042ab311980, Zm00042ab311990
9. glucoraphanin + dioxygen => H+ + gluconapin + methanesulfonate (EC 1.14.11; RXNQT-4341)
   no enzyme is linked to this step in the database
10. gluconapin + dioxygen + a reduced two electron carrier => ξ-progoitrin + H2O + an oxidized electron carrier (RXNQT-4343)
   no enzyme is linked to this step in the database
11. ξ-progoitrin + sinapoyl-CoA => 2-sinapoyloxy-3-butenylglucosinolate + coenzyme A (RXN-11450)
   no enzyme is linked to this step in the database
12. ξ-progoitrin + benzoyl-CoA => 2-benzoyloxy-3-butenylglucosinolate + coenzyme A (RXN-11448)
   no enzyme is linked to this step in the database
   follows step 10
13. glucoraphanin => 4-hydroxybutylglucosinolate (RXNQT-4340)
   no enzyme is linked to this step in the database
   follows step 8
14. 4-hydroxybutylglucosinolate + sinapoyl-CoA => 4-sinapoyloxybutylglucosinolate + coenzyme A (RXN-11449)
   no enzyme is linked to this step in the database
15. 4-hydroxybutylglucosinolate + benzoyl-CoA => 4-benzoyloxybutylglucosinolate + coenzyme A (RXN-11447)
   no enzyme is linked to this step in the database
   follows step 13

Genes (10): Zm00042ab054760, Zm00042ab102130, Zm00042ab215570, Zm00042ab226650, Zm00042ab243880, Zm00042ab054490, Zm00042ab000370, Zm00042ab023310, Zm00042ab311980, Zm00042ab311990
